MapMan bin: Nutrient uptake > phosphorus assimilation > phosphate uptake > phosphate transporter (PHT1)
Species: Quercus lobata
Database: MapMan bin assignment (PLAZA 5.0)
Identifier: 25.3.2.1
Parent bin: Nutrient uptake > phosphorus assimilation > phosphate uptake

Genes assigned to this bin (22):
- LOC115949924 (probable inorganic phosphate transporter 1-3)
- LOC115959372 (inorganic phosphate transporter 1-4-like)
- LOC115960270 (inorganic phosphate transporter 1-4)
- LOC115960622 (inorganic phosphate transporter 1-4-like)
- LOC115967732 (inorganic phosphate transporter 1-1-like)
- LOC115969461 (inorganic phosphate transporter 1-1-like)
- LOC115973216 (probable inorganic phosphate transporter 1-9)
- LOC115974702 (probable inorganic phosphate transporter 1-8)
- LOC115993925 (probable inorganic phosphate transporter 1-3)
- LOC115994484 (probable inorganic phosphate transporter 1-3)
- LOC115994849 (inorganic phosphate transporter 1-4-like)
- QL02p015522
- QL02p015545
- QL02p015618
- QL02p015627
- QL02p015652
- QL04p065956
- QL06p017588
- QL09p011052
- QL10p042583
- QL10p042683
- QL10p047497
